AGORA2 Neisseria elongata subsp glycolytica ATCC 29315: Glycolysis/gluconeogenesis
Organism: Neisseria elongata subsp glycolytica ATCC 29315
25 reactions and 30 genes.
Reactions are grouped by the subsystem they have in other AGORA2 strains.

1. alcohol dehydrogenase (ethanol), EC 1.1.1.1, 1.1.1.71
   Ethanol + NAD+ <=> Acetaldehyde + H+ + NADH  (cytoplasm)
   Genes: g.2182.peg.822 or g.2182.peg.1110 or g.2182.peg.822 or g.2182.peg.1110
   Rhea 25293; KEGG R00754; MetaNetX MNXR95725

2. Aldehyde Dehydrogenase (Acetaldehyde, NAD), EC 1.2.1.3, 1.2.1.5
   Acetaldehyde + H2O + NAD+ => Acetate + 2 H+ + NADH  (cytoplasm)
   Genes: g.2182.peg.1891
   Rhea 25297; KEGG R00710; MetaNetX MNXR95749

3. Acetyl Coenzyme A Synthetase, EC 6.2.1.1
   Acetate + ATP + CoA => Acetyl-CoA + AMP + Diphosphate  (cytoplasm)
   Genes: 546263.3.peg.2623 or 546263.3.peg.534
   Rhea 23179; KEGG R00235; MetaNetX MNXR95413

4. pyruvate dehydrogenase (dihydrolipoamide) reversible, EC 2.3.1.12
   S-Acetyldihydrolipoamide + CoA <=> Acetyl-CoA + dihydrolipoamide  (cytoplasm)
   Genes: g.2182.peg.2425 or g.2182.peg.2423
   MetaNetX MNXR55828

5. pyruvate dehydrogenase (dihydrolipoamide dehydrogenase), EC 1.8.1.4
   dihydrolipoamide + NAD+ => H+ + lipoamide + NADH  (cytoplasm)
   Genes: g.2182.peg.46 or g.2182.peg.1687 or g.2182.peg.1580 or g.2182.peg.2341 or g.2182.peg.1178
   MetaNetX MNXR55548

6. aldehyde dehydrogenase D glyceraldehyde NAD
   D-Glyceraldehyde + H2O + NAD+ => D-glycerate + 2 H+ + NADH  (cytoplasm)
   Genes: g.2182.peg.1891

7. Enolase, EC 4.2.1.11
   D-Glycerate 2-phosphate <=> H2O + Phosphoenolpyruvate  (cytoplasm)
   Genes: 546263.3.165_3.peg
   Rhea 10167; KEGG R00658; MetaNetX MNXR97932

8. Pyruvate Kinase, EC 2.7.1.40
   ADP + H+ + Phosphoenolpyruvate => ATP + Pyruvate  (cytoplasm)
   Genes: 546263.3.2368_36.peg
   Rhea 18160; KEGG R00200; MetaNetX MNXR103371

9. L-Lactate Dehydrogenase, EC 1.1.1.27
   L-lactate + NAD+ <=> H+ + NADH + Pyruvate  (cytoplasm)
   Genes: g.2182.peg.2492 or g.2182.peg.2492
   Rhea 23447; KEGG R00703; MetaNetX MNXR101040

10. phosphoenolpyruvate synthase, EC 2.7.9.2
   ATP + H2O + Pyruvate => AMP + 2 H+ + Phosphoenolpyruvate + phosphate  (cytoplasm)
   Genes: g.2182.peg.790
   MetaNetX MNXR4414

11. fructose-1-phosphate kinase, EC 2.7.1.56
   ATP + D-Fructose 1-phosphate => ADP + D-Fructose 1,6-bisphosphate + H+  (cytoplasm)
   Genes: g.2182.peg.875
   MetaNetX MNXR2301

12. Fructose-Bisphosphate Aldolase, EC 4.1.2.13
   D-Fructose 1,6-bisphosphate <=> Dihydroxyacetone phosphate + Glyceraldehyde 3-phosphate  (cytoplasm)
   Genes: 546263.3.1540_5.peg
   Rhea 14732; KEGG R01068; MetaNetX MNXR99459

13. Triose-Phosphate Isomerase, EC 5.3.1.1
   Dihydroxyacetone phosphate <=> Glyceraldehyde 3-phosphate  (cytoplasm)
   Genes: 546263.3.2393_45.peg
   KEGG R01015; MetaNetX MNXR104918

14. Glyceraldehyde-3-Phosphate Dehydrogenase, EC 1.2.1.12, 1.2.1.59
   Glyceraldehyde 3-phosphate + NAD+ + phosphate <=> 3-Phospho-D-glyceroyl phosphate + H+ + NADH  (cytoplasm)
   Genes: 546263.3.2517_11.peg or 546263.3.2518_11.peg
   Rhea 10303; KEGG R01061; MetaNetX MNXR100040

15. D-Glyceraldehyde-3-phosphate:NADP+ oxidoreductase(phosphorylating), EC 1.2.1.13, 1.2.1.59
   Glyceraldehyde 3-phosphate + NADP+ + phosphate <=> 3-Phospho-D-glyceroyl phosphate + H+ + NADPH  (cytoplasm)
   Genes: 546263.3.2085_15.peg
   MetaNetX MNXR50925

16. Phosphoglycerate Kinase, EC 2.7.2.3
   3-Phospho-D-glycerate + ATP <=> 3-Phospho-D-glyceroyl phosphate + ADP  (cytoplasm)
   Genes: 546263.3.101_30.peg
   Rhea 14804; KEGG R01512; MetaNetX MNXR102538

17. Fructose-Bisphosphatase, EC 3.1.3.11
   D-Fructose 1,6-bisphosphate + H2O => D-Fructose 6-phosphate + phosphate  (cytoplasm)
   Genes: 546263.3.1081_8.peg
   MetaNetX MNXR99465

18. beta-D-Glucose 6-phosphate ketol-isomerase, EC 5.3.1.9
   beta-D-glucose 6-phosphate <=> D-Fructose 6-phosphate  (cytoplasm)
   Genes: g.2182.peg.2742
   MetaNetX MNXR82946

19. Phosphofructokinase, EC 2.7.1.11
   ATP + D-Fructose 6-phosphate => ADP + D-Fructose 1,6-bisphosphate + H+  (cytoplasm)
   MetaNetX MNXR102507

20. Glucose-6-Phosphate Isomerase, EC 5.3.1.9
   D-Glucose 6-phosphate <=> D-Fructose 6-phosphate  (cytoplasm)
   Genes: 546263.3.780_27.peg
   MetaNetX MNXR102535

21. Hexokinase (D-Glucose:ATP), EC 2.7.1.1, 2.7.1.2
   ATP + D-glucose => ADP + D-Glucose 6-phosphate + H+  (cytoplasm)
   Genes: 546263.3.peg.778
   Rhea 17828; KEGG R00299; MetaNetX MNXR100612

22. alpha-D-Glucose 6-phosphate ketol-isomerase, EC 5.3.1.9
   D-Glucose 6-phosphate <=> beta-D-glucose 6-phosphate  (cytoplasm)
   Genes: g.2182.peg.2742
   MetaNetX MNXR69084

23. ATPD-glucose 6-phosphotransferase, EC 2.7.1.1
   ATP + beta D-glucose => ADP + beta-D-glucose 6-phosphate + H+  (cytoplasm)
   Genes: g.2182.peg.2698
   MetaNetX MNXR5673

24. Phosphofructokinase, EC 2.7.1.11
   ATP + D-Tagatose 6-phosphate => ADP + H+ + D-Tagatose 1,6-biphosphate  (cytoplasm)
   Genes: g.2182.peg.1273 or g.2182.peg.875
   MetaNetX MNXR4173

25. Phosphoglycerate Mutase, EC 5.4.2.1, 5.4.2.11, 5.4.2.12
   D-Glycerate 2-phosphate <=> 3-Phospho-D-glycerate  (cytoplasm)
   Genes: 546263.3.31_33.peg
   Rhea 15904; KEGG R01518; MetaNetX MNXR102547